Pyruvate metabolism - Dissulfurimicrobium hydrothermale
KEGG pathway dhr00620
Organism: Dissulfurimicrobium hydrothermale (Prokaryotes > Bacteria > Deltaproteobacteria > Dissulfurimicrobium)
The steps and any description are KEGG's general ones. This genome's genes are matched to them by orthology.
Class: Metabolism > Carbohydrate metabolism

Reactions
Pyruvate <=> Acetyl-CoA. 2 Reduced ferredoxin + Acetyl-CoA + CO2 + 2 H+ <=> 2 Oxidized ferredoxin + Pyruvate + CoA (R01196, EC 1.2.7.1, 1.2.7.11). Catalysed by pyruvate ferredoxin oxidoreductase alpha subunit: porA (LGS26_04520); pyruvate ferredoxin oxidoreductase beta subunit: LGS26_04525; pyruvate ferredoxin oxidoreductase delta subunit: LGS26_04515; 2-oxoglutarate/2-oxoacid ferredoxin oxidoreductase subunit alpha: LGS26_02830; 2-oxoglutarate/2-oxoacid ferredoxin oxidoreductase subunit beta: LGS26_02835; 2-oxoisovalerate/pyruvate ferredoxin oxidoreductase gamma subunit: LGS26_04510.
Pyruvate <=> Phosphoenolpyruvate. ATP + Pyruvate + Orthophosphate <=> AMP + Phosphoenolpyruvate + Diphosphate (R00206, EC 2.7.9.1). Catalysed by pyruvate, orthophosphate dikinase: LGS26_08520.
Oxaloacetate <=> (S)-Malate. (S)-Malate + NAD+ <=> Oxaloacetate + NADH + H+ (R00342, EC 1.1.1.37). Catalysed by malate dehydrogenase: mdh (LGS26_02985).
Pyruvate <=> Phosphoenolpyruvate. ATP + Pyruvate + H2O <=> AMP + Phosphoenolpyruvate + Orthophosphate (R00199, EC 2.7.9.2). Catalysed by pyruvate, water dikinase: ppsA (LGS26_06715), LGS26_08740, LGS26_08745, LGS26_08765, LGS26_09240.
Phosphoenolpyruvate => Pyruvate. ATP + Pyruvate <=> ADP + Phosphoenolpyruvate (R00200, EC 2.7.1.40). Catalysed by pyruvate kinase: pyk (LGS26_02335), pyk (LGS26_05830).
Acetyl phosphate => Acetate. Acetyl phosphate + H2O <=> Acetate + Orthophosphate (R00317, EC 3.6.1.7). Catalysed by acylphosphatase: LGS26_05030.
Acetate <=> Acetyl-CoA. ATP + Acetate + CoA <=> ADP + Acetyl-CoA + Orthophosphate (R00229, EC 6.2.1.13). Catalysed by acetate---CoA ligase (ADP-forming): LGS26_04025.
Acetate <=> Acetyl adenylate. ATP + Acetate <=> Diphosphate + Acetyl adenylate (R00316, EC 6.2.1.1). Catalysed by acetyl-CoA synthetase: acs (LGS26_05510).
Acetyl adenylate <=> Acetyl-CoA. Acetyl adenylate + CoA <=> AMP + Acetyl-CoA (R00236, EC 6.2.1.1). Catalysed by acetyl-CoA synthetase: acs.
Pyruvate => Oxaloacetate. ATP + Pyruvate + HCO3- <=> ADP + Orthophosphate + Oxaloacetate (R00344, EC 6.4.1.1). Catalysed by pyruvate carboxylase: LGS26_05425.
Acetyl-CoA => Malonyl-CoA. ATP + Acetyl-CoA + HCO3- <=> ADP + Orthophosphate + Malonyl-CoA (R00742, EC 6.4.1.2). Catalysed by acetyl-CoA carboxylase, biotin carboxylase subunit: LGS26_05420; acetyl-CoA carboxylase carboxyl transferase subunit alpha: LGS26_03185.
Acetyl-CoA => alpha-Isopropylmalate. alpha-Isopropylmalate + CoA <=> Acetyl-CoA + 3-Methyl-2-oxobutanoic acid + H2O (R01213, EC 2.3.3.13). Catalysed by 2-isopropylmalate synthase: LGS26_03810, cimA (LGS26_08795).
Phosphoenolpyruvate => Pyruvate. Nucleoside triphosphate + Pyruvate <=> NDP + Phosphoenolpyruvate (R02320, EC 2.7.1.40). Catalysed by pyruvate kinase: pyk.
(S)-Malate <=> Fumarate. (S)-Malate <=> Fumarate + H2O (R01082, EC 4.2.1.2). Catalysed by fumarate hydratase, class I: LGS26_00340.
(R)-S-Lactoylglutathione => (R)-Lactate. (R)-S-Lactoylglutathione + H2O <=> Glutathione + (R)-Lactate (R01736, EC 3.1.2.6). Catalysed by hydroxyacylglutathione hydrolase: LGS26_06495.

Modules complete in this genome
Pyruvate oxidation, pyruvate => acetyl-CoA (M00307)
